# Chromatin organisation > post-translational histone modification > histone lysine methylation > class-I histone methyltransferase activities > PRC2 histone methylation complex > associated protein factors > histone H3 methylation reader (PWO)

Organism: Saccharum spontaneum
Source: MapMan bin assignment (PLAZA 5.0)

Genes assigned to this bin (7):
Sspon.03G0004850-2B, Sspon.07G0029980-2D, Sspon.04G0005640-1A, Sspon.03G0004850-3C, Sspon.04G0005640-2B, Sspon.04G0005640-3C, Sspon.03G0004850-1A

Identifier: 12.3.3.2.1.2.6
Parent bin: Chromatin organisation > post-translational histone modification > histone lysine methylation > class-I histone methyltransferase activities > PRC2 histone methylation complex > associated protein factors
